AGORA2 Corynebacterium aurimucosum ATCC 700975: Ubiquinone and other terpenoid-quinone biosynthesis
Organism: Corynebacterium aurimucosum ATCC 700975
17 reactions and 9 genes.

1. S-adenosylmethione:2-demthylmenaquinole methyltransferase (menaquinone 8), EC 2.1.1.163
   2-Demethylmenaquinol 8 + S-Adenosyl-L-methionine -> S-Adenosyl-L-homocysteine + H+ + Menaquinol 8  (cytosol)
   Genes: 548476.3.peg.369
   MetaNetX MNXR710

2. S-adenosylmethione:2-demthylmenaquinone methyltransferase (menaquinone 8)
   2-Demethylmenaquinone 8 + S-Adenosyl-L-methionine <-> S-Adenosyl-L-homocysteine + H+ + Menaquinone 8  (cytosol)
   Genes: 548476.7.1552.peg
   MetaNetX MNXR68360

3. Hydroxybenzoate octaprenyltransferase, EC 2.5.1.39
   4-hydroxybenzoate + all-trans-Octaprenyl diphosphate -> 3-Octaprenyl-4-hydroxybenzoate + Diphosphate  (cytosol)
   MetaNetX MNXR55621

4. Octaprenyl-hydroxybenzoate decarboxylase, EC 4.1.1.-
   3-Octaprenyl-4-hydroxybenzoate + H+ -> 2-Octaprenylphenol + CO2  (cytosol)
   MetaNetX MNXR3978

5. 2-Octaprenylphenol hydroxylase (anaerobic)
   2-Octaprenylphenol + 2 ATP + 3 H2O + NAD+ -> 2-Octaprenyl-6-hydroxyphenol + 2 ADP + 3 H+ + NADH + 2 phosphate  (cytosol)
   MetaNetX MNXR3981

6. 2-octaprenyl-6-hydroxyphenol methylase, EC 2.1.1.222, 2.1.1.64
   2-Octaprenyl-6-hydroxyphenol + S-Adenosyl-L-methionine -> 2-Octaprenyl-6-methoxyphenol + S-Adenosyl-L-homocysteine + H+  (cytosol)
   MetaNetX MNXR3953

7. 2-octaprenyl-6-methoxyphenol hydroxylase (anaerobic), EC 1.14.13.-
   2-Octaprenyl-6-methoxyphenol + 2 ATP + 3 H2O + NAD+ -> 2-Octaprenyl-6-methoxy-1,4-benzoquinol + 2 ADP + 3 H+ + NADH + 2 phosphate  (cytosol)

8. 2-Octaprenyl-6-methoxy-benzoquinol methylase, EC 2.1.1.201
   2-Octaprenyl-6-methoxy-1,4-benzoquinol + S-Adenosyl-L-methionine -> 2-Octaprenyl-3-methyl-6-methoxy- 1,4-benzoquinol + S-Adenosyl-L-homocysteine + H+  (cytosol)
   Genes: 548476.3.peg.369
   MetaNetX MNXR69584

9. 2-Octaprenyl-3-methyl-6-methoxy-1,4-benzoquinol hydroxylase (anaerobic), EC 1.14.13.-
   2-Octaprenyl-3-methyl-6-methoxy- 1,4-benzoquinol + 2 ATP + 3 H2O + NAD+ -> 2-Octaprenyl-3-methyl-5-hydroxy-6-methoxy-1,4-benzoquinol + 2 ADP + 3 H+ + NADH + 2 phosphate  (cytosol)
   MetaNetX MNXR69587

10. 3-Dimethylubiquinonol 3-methyltransferase, EC 2.1.1.64
   2-Octaprenyl-3-methyl-5-hydroxy-6-methoxy-1,4-benzoquinol + S-Adenosyl-L-methionine -> S-Adenosyl-L-homocysteine + H+ + Ubiquinol-8  (cytosol)
   MetaNetX MNXR1632

11. isochorismate synthase, EC 5.4.99.6
   chorismate <-> Isochorismate  (cytosol)
   Genes: 548476.7.196.peg
   MetaNetX MNXR3070

12. 2-succinyl-5-enolpyruvyl-6-hydroxy-3-cyclohexene-1-carboxylic-acid synthase, EC 2.2.1.9
   2-Oxoglutarate + H+ + Isochorismate -> 2-Succinyl-5-enolpyruvyl-6-hydroxy-3-cyclohexene-1-carboxylate + CO2  (cytosol)
   Genes: 548476.7.1555.peg
   MetaNetX MNXR57284

13. O-succinylbenzoate-CoA synthase, EC 4.2.1.-
   2-Succinyl-6-hydroxy-2,4-cyclohexadiene-1-carboxylate -> H2O + o-Succinylbenzoate  (cytosol)
   Genes: 548476.7.1558.peg
   MetaNetX MNXR4945

14. o-succinylbenzoate-CoA ligase, EC 6.2.1.26
   ATP + CoA + o-Succinylbenzoate -> AMP + Diphosphate + O-Succinylbenzoyl-CoA  (cytosol)
   Genes: 548476.7.1564.peg
   MetaNetX MNXR4944

15. 1,4-dihydroxy-2-naphthoyl-CoA synthase
   H+ + O-Succinylbenzoyl-CoA -> 1,4-Dihydroxy-2-naphthoyl-CoA + H2O  (cytosol)
   Genes: 548476.3.peg.359

16. naphthoate synthase, EC 4.1.3.36
   O-Succinylbenzoyl-CoA -> CoA + 1,4-Dihydroxy-2-naphthoate  (cytosol)
   Genes: 548476.7.1562.peg
   MetaNetX MNXR3857

17. 1,4-dihydroxy-2-naphthoate octaprenyltransferase
   1,4-Dihydroxy-2-naphthoate + all-trans-Octaprenyl diphosphate -> 2-Demethylmenaquinone 8 + CO2 + H+ + Diphosphate  (cytosol)
   Genes: 548476.7.1570.peg